# Propanoate metabolism - Oratosquilla oratoria (Japanese mantis shrimp)
KEGG pathway oot00640
Organism: Oratosquilla oratoria (Japanese mantis shrimp) (Eukaryotes > Animals > other Arthropods > Crustaceans)
Projected from a reference pathway through KEGG orthologs, so not all of it need apply to this organism.
Only part of this genome's gene assignments is listed here.
Class: Metabolism > Carbohydrate metabolism

Malonate semialdehyde pathway, propanoyl-CoA => acetyl-CoA (module M00013, partly present)
1) Propanoyl-CoA <=> Propenoyl-CoA. Propanoyl-CoA + Oxygen <=> Propenoyl-CoA + Hydrogen peroxide (R12356, EC 1.3.3.6). Catalysed by acyl-CoA oxidase: 143036734.
2) Propenoyl-CoA <=> 3-Hydroxypropionyl-CoA. 3-Hydroxypropionyl-CoA <=> Propenoyl-CoA + H2O (R03045, EC 4.2.1.17). Catalysed by enoyl-CoA hydratase: Echs1 (143033343).
3) 3-Hydroxypropionyl-CoA => 3-Hydroxypropanoate. 3-Hydroxypropanoate + CoA <=> 3-Hydroxypropionyl-CoA + H2O (R03158, EC 3.1.2.4). Catalysed by 3-hydroxyisobutyryl-CoA hydrolase: Hibch (143024720).
4) 3-Hydroxypropanoate <=> 3-Oxopropanoate. Reaction R01608.
5) 3-Oxopropanoate => Acetyl-CoA. 3-Oxopropanoate + CoA + NAD+ <=> Acetyl-CoA + CO2 + NADH + H+ (R00705, EC 1.2.1.18, 1.2.1.27). Catalysed by malonate-semialdehyde dehydrogenase (acetylating) / methylmalonate-semialdehyde dehydrogenase: 143033454. Alternatively: 3-Oxopropanoate + CoA + NADP+ <=> Acetyl-CoA + CO2 + NADPH + H+ (R00706, EC 1.2.1.18). Catalysed by malonate-semialdehyde dehydrogenase (acetylating) / methylmalonate-semialdehyde dehydrogenase: 143033454.

Propanoyl-CoA metabolism, propanoyl-CoA => succinyl-CoA (module M00741, partly present)
1) Propanoyl-CoA => (S)-Methylmalonyl-CoA. ATP + Propanoyl-CoA + HCO3- <=> ADP + Orthophosphate + (S)-Methylmalonyl-CoA (R01859, EC 6.4.1.3). Catalysed by propionyl-CoA carboxylase alpha subunit: 143019545; propionyl-CoA carboxylase beta subunit: 143038554.
2) (S)-Methylmalonyl-CoA <=> (R)-Methylmalonyl-CoA. Reaction R02765.
3) (R)-Methylmalonyl-CoA <=> Succinyl-CoA (R00833, EC 5.4.99.2). Catalysed by methylmalonyl-CoA mutase: 143025464.

Further reactions
  Propanoyl-CoA <=> Propionyladenylate. Propionyladenylate + CoA <=> AMP + Propanoyl-CoA (R00926, EC 6.2.1.1). Catalysed by acetyl-CoA synthetase: 143035295, AcCoAS (143038888).
  Propionyladenylate <=> Propanoate. ATP + Propanoate <=> Diphosphate + Propionyladenylate (R01354, EC 6.2.1.1). Catalysed by acetyl-CoA synthetase: 143035295, AcCoAS.
  Thiamin diphosphate + 2-Oxobutanoate => 2-(alpha-Hydroxypropyl)thiamine diphosphate. 2-Oxobutanoate + Thiamin diphosphate <=> 2-(alpha-Hydroxypropyl)thiamine diphosphate + CO2 (R10996, EC 1.2.4.4). Catalysed by 2-oxoisovalerate dehydrogenase E1 component subunit alpha: 143041740.
  2-(alpha-Hydroxypropyl)thiamine diphosphate + Enzyme N6-(lipoyl)lysine <=> Enzyme N6-(S-propyldihydrolipoyl)lysine + Thiamin diphosphate (R10997, EC 1.2.4.4). Catalysed by 2-oxoisovalerate dehydrogenase E1 component subunit alpha: 143041740.
  Enzyme N6-(S-propyldihydrolipoyl)lysine => Enzyme N6-(dihydrolipoyl)lysine + Propanoyl-CoA. Propanoyl-CoA + Enzyme N6-(dihydrolipoyl)lysine <=> CoA + Enzyme N6-(S-propyldihydrolipoyl)lysine (R10998, EC 2.3.1.168). Catalysed by 2-oxoisovalerate dehydrogenase E2 component (dihydrolipoyl transacylase): 143023175, Dbct (143033846).
  Acetyl-CoA => Malonyl-CoA. ATP + Acetyl-CoA + HCO3- <=> ADP + Orthophosphate + Malonyl-CoA (R00742, EC 6.4.1.2). Catalysed by acetyl-CoA carboxylase / biotin carboxylase 1: ACC (143040647).
  Malonyl-CoA => Acetyl-CoA. Malonyl-CoA <=> Acetyl-CoA + CO2 (R00233, EC 4.1.1.9). Catalysed by malonyl-CoA decarboxylase: 143036931.
  (S)-Methylmalonyl-CoA => Propanoyl-CoA. (S)-Methylmalonyl-CoA <=> Propanoyl-CoA + CO2 (R00923, EC 4.1.1.-). Catalysed by ethylmalonyl-CoA/methylmalonyl-CoA decarboxylase: 143029688.
  (S)-Methylmalonate semialdehyde => Propanoyl-CoA. (S)-Methylmalonate semialdehyde + CoA + NAD+ <=> Propanoyl-CoA + CO2 + NADH + H+ (R00935, EC 1.2.1.27). Catalysed by malonate-semialdehyde dehydrogenase (acetylating) / methylmalonate-semialdehyde dehydrogenase: 143033454.
  Succinate <=> Succinyl-CoA. GTP + Succinate + CoA <=> GDP + Orthophosphate + Succinyl-CoA (R00432, EC 6.2.1.4). Catalysed by succinyl-CoA synthetase alpha subunit: Scsalpha1 (143026599); succinyl-CoA synthetase beta subunit: ScsbetaG (143020896), ScsbetaA (143026449).
  2-Hydroxybutanoic acid <=> 2-Oxobutanoate. 2-Hydroxybutanoic acid + NAD+ <=> 2-Oxobutanoate + NADH + H+ (R01000, EC 1.1.1.27). Catalysed by L-lactate dehydrogenase: Ldh (143038081).
